UMP biosynthesis via de novo pathway in Pseudoalteromonas ruthenica

Class: Pyrimidine metabolism. Proteins placed by automatic annotation (unreviewed entries).

Sub-pathway: (S)-dihydroorotate from bicarbonate
Step 1 of 3: carbamoyl-phosphate synthase (glutamine-hydrolyzing) (EC 6.3.5.5); glutaminase (EC 3.5.1.2). Genes: carA (TW72_17520, A0A0F4PKT3)
  hydrogencarbonate + L-glutamine + 2 ATP + H2O = carbamoyl phosphate + L-glutamate + 2 ADP + phosphate + 2 H(+) [RHEA:18633]
  L-glutamine + H2O = L-glutamate + NH4(+) [RHEA:15889]
Step 1 of 3: carbamoyl-phosphate synthase (glutamine-hydrolyzing) (EC 6.3.5.5); carbamoyl-phosphate synthase (ammonia) (EC 6.3.4.16). Genes: carB (TW72_17515, A0A0F4PJA8)
  hydrogencarbonate + L-glutamine + 2 ATP + H2O = carbamoyl phosphate + L-glutamate + 2 ADP + phosphate + 2 H(+) [RHEA:18633]
  hydrogencarbonate + NH4(+) + 2 ATP = carbamoyl phosphate + 2 ADP + phosphate + 2 H(+) [RHEA:18029]
Step 2 of 3: aspartate carbamoyltransferase (EC 2.1.3.2). Genes: TW72_11340 (A0A0F4PKN0)
  carbamoyl phosphate + L-aspartate = N-carbamoyl-L-aspartate + phosphate + H(+) [RHEA:20013]
Step 3 of 3: dihydroorotase (EC 3.5.2.3). Genes: pyrC (TW72_05450, A0A0F4PYW6)
  (S)-dihydroorotate + H2O = N-carbamoyl-L-aspartate + H(+) [RHEA:24296]

Sub-pathway: orotate from (S)-dihydroorotate (quinone route)
Step 1 of 1: dihydroorotate dehydrogenase (quinone) (EC 1.3.5.2). Genes: pyrD (TW72_10005, A0A0F4PXY2)
  (S)-dihydroorotate + a quinone = orotate + a quinol [RHEA:30187]

Sub-pathway: UMP from orotate
Step 1 of 2: orotate phosphoribosyltransferase (EC 2.4.2.10). Genes: pyrE (TW72_16945, A0A0F4PQB2)
  orotidine 5'-phosphate + diphosphate = orotate + 5-phospho-alpha-D-ribose 1-diphosphate [RHEA:10380]
Step 2 of 2: orotidine-5'-phosphate decarboxylase (EC 4.1.1.23). Genes: pyrF (TW72_09905, A0A0F4PXW1)
  orotidine 5'-phosphate + H(+) = UMP + CO2 [RHEA:11596]

Not placed at a step:
Other members. Genes: TW72_10565 (A0A0F4PV53)
